EMBL GEMs Kordia jejudonensis SSK3 3: Citric Acid Cycle
Organism: Kordia jejudonensis SSK3 3
9 reactions and 12 genes.
The model file names no subsystems; reactions are grouped by the subsystem or pathway that their identifiers have in BiGG, VMH, KEGG or MetaCyc, so a group may be only a fragment of its pathway.

- CoA + S Succinyldihydrolipoamide → Succinyl-CoA + Dihydrolipoamide in the cytosol. Oxoglutarate dehydrogenase (dihydrolipoamide S-succinyltransferase) (EC 2.3.1.61), encoded by WP_046756243.1 or WP_046756441.1.
- ATP + CoA + Succinate ⇌ ADP + Phosphate + Succinyl-CoA in the cytosol. Succinyl-CoA synthetase (ADP-forming) (EC 6.2.1.5), encoded by WP_046756795.1 and WP_046757502.1.
- Fumarate + H2O ⇌ L-Malate in the cytosol. Fumarase (EC 4.2.1.2), encoded by WP_046757916.1.
- L-Malate + NAD+ ⇌ H+ + NADH + Oxaloacetate in the cytosol. Malate dehydrogenase (EC 1.1.1.37), encoded by WP_046758402.1.
- Acetyl-CoA + H2O + Oxaloacetate → Citrate + CoA + H+ in the cytosol. Citrate synthase (EC 2.3.3.3), encoded by WP_046758311.1.
- Citrate ⇌ Isocitrate in the cytosol. Aconitase (EC 4.2.1.3), encoded by WP_046755807.1.
- Isocitrate + NADP+ ⇌ 2-Oxoglutarate + CO2 + NADPH in the cytosol. Isocitrate dehydrogenase (NADP) (EC 1.1.1.42), encoded by WP_046758855.1.
- 2-Oxoglutarate + CoA + NAD+ → CO2 + NADH + Succinyl-CoA in the cytosol. 2-Oxogluterate dehydrogenase (EC 2.3.1.61), encoded by WP_046756071.1 and WP_046756441.1 and WP_046756442.1.
- 2-Oxoglutarate + H+ → CO2 + Succinic semialdehyde in the cytosol. 2 oxoglutarate decarboxylase (EC 4.1.1.71), encoded by WP_046759042.1.